Mitotic Spindle Checkpoint

Organism: Sus scrofa
Source: Reactome R-SSC-69618; GO: mitotic spindle assembly checkpoint signaling (GO:0007094)

Inferred computationally, by protein orthology, from the curated human pathway; names of forms and residue numbers follow that pathway's proteins.

Evidence (PubMed): 14593737, 12360190

Part of: Cell Cycle Checkpoints
Sub-pathways:
- Amplification of signal from the kinetochores (followed by: Inhibition of the proteolytic activity of APC/C required for the onset of anaphase by mitotic spindle checkpoint components)
- Inhibition of the proteolytic activity of APC/C required for the onset of anaphase by mitotic spindle checkpoint components

Members (sub-pathways included) (109): AHCTF1, ANAPC1, ANAPC10, ANAPC11, ANAPC15, ANAPC16, ANAPC2, ANAPC4, ANAPC5, ANAPC7, AURKB, B9D2, BIRC5, BUB1, BUB1B, BUB3, CDC16, CDC20, CDC23, CDC26, CDC27, CDCA8, CENPA, CENPC, CENPE, CENPF, CENPH, CENPI, CENPK, CENPL, CENPM, CENPN, CENPO, CENPP, CENPQ, CENPS, CENPT, CENPU, CKAP5, CLASP1, CLASP2, CLIP1, DSN1, DYNC1I1, DYNC1I2, DYNC1LI1, DYNC1LI2, DYNLL1, DYNLL2, ERCC6L, INCENP, KIF18A, KIF2A, KIF2B, KIF2C, KNTC1, LOC100525613, MAD1L1, MAD2L1, MAPRE1, MIS12, NDC80, NDE1, NDEL1, NSL1, NUDC, NUF2, NUP107, NUP133, NUP160, NUP37, NUP43, NUP85, NUP98, PAFAH1B1, PLK1, PMF1, PPP1CC, PPP2CA, PPP2CB, PPP2R1A, PPP2R1B, PPP2R5A, PPP2R5B, PPP2R5C, PPP2R5D, PPP2R5E, RANGAP1, RCC2, RGPD4, RPS27, SEC13, SEH1L, SGO1, SGO2, SKA1, SKA2, SPC24, SPC25, SPDL1, TAOK1, UBE2C, UBE2D1, UBE2E1, UBE2S, XPO1, ZW10, ZWILCH, ZWINT